# Glutamine--tRNA ligase (Probable glutamine--tRNA ligase, Aats-gln, UniProt Q9VBU3)

Organism: Drosophila melanogaster
EC: 6.1.1.18

## Reactions catalysed
L-Glutamine + Adenosine triphosphate + tRNA(Gln) => Adenosine monophosphate + Pyrophosphate + L-Glutaminyl-tRNA(Gln)